Lipid metabolism > sphingolipid biosynthesis > sphingolipid fatty acid 2-hydroxylase (FAH)
Utricularia gibba, MapMan bin assignment (PLAZA 5.0)

Identifier: 5.4.11
Parent bin: Lipid metabolism > sphingolipid biosynthesis

Genes assigned to this bin (4):
unitig_92.g28175, unitig_32.g10875, unitig_748.g7374, unitig_748.g8281
